# Chromatin organisation > chromatin structure > DNA wrapping

Organism: Malus domestica
Source: MapMan bin assignment (PLAZA 5.0)

Chromatin organisation > chromatin structure > DNA wrapping > histone (H2A) (26):
MD00G1025700, MD03G1273900, MD05G1335800, MD00G1106100, MD04G1121000, MD09G1043900, MD03G1273800, MD05G1012800, MD04G1201800, MD12G1215400, MD11G1228600, MD04G1212600, MD11G1276900, MD12G1138300, MD17G1159100, MD03G1238000, MD11G1296200, MD03G1098100, MD12G1227300, MD03G1213800, MD15G1178500, MD10G1311400, MD16G1265100, MD11G1144600, MD12G1215500,
MD03G1256100

Chromatin organisation > chromatin structure > DNA wrapping > histone (H2B) (14):
- MD03G1098800
- MD03G1128400
- MD03G1097700
- MD12G1138100
- MD11G1150000
- MD05G1239800
- MD07G1116500
- MD11G1112800
- MD09G1265500
- MD03G1078600
- MD04G1120800
- MD11G1144100
- MD00G1105600
- MD11G1149100

Chromatin organisation > chromatin structure > DNA wrapping > histone (H3) (15):
MD08G1187800, MD11G1027600, MD05G1308500, MD03G1020400, MD03G1194900, MD10G1287500, MD15G1320600, MD09G1242000, MD01G1035300, MD10G1146800, MD11G1026900, MD00G1200300, MD11G1027400, MD03G1023100, MD15G1373700

Chromatin organisation > chromatin structure > DNA wrapping > histone (H4) (18):
MD06G1122500 MD04G1124800 MD15G1139200 MD11G1096900 MD07G1131900 MD12G1139800 MD14G1181800 MD08G1142200 MD07G1146700 MD11G1117800 MD01G1124600 MD07G1184400 MD14G1139400 MD11G1143500 MD03G1105400 MD07G1194500 MD03G1097000 MD03G1067400

Identifier: 12.1.1
Parent bin: Chromatin organisation > chromatin structure
Child terms with annotated genes: Chromatin organisation > chromatin structure > DNA wrapping > histone (H2A) (26); Chromatin organisation > chromatin structure > DNA wrapping > histone (H2B) (14); Chromatin organisation > chromatin structure > DNA wrapping > histone (H3) (15); Chromatin organisation > chromatin structure > DNA wrapping > histone (H4) (18)
